Pathway: Selenocompound metabolism - Natronosporangium hydrolyticum
KEGG pathway nhy00450
Organism: Natronosporangium hydrolyticum (Prokaryotes > Bacteria > Actinomycetota > Natronosporangium)
Genes are placed on KEGG's reference pathway by orthology. The organism may not use every step.
Only part of this genome's gene assignments is listed here.
Class: Metabolism > Metabolism of other amino acids

Reactions:
L-Selenocysteine => L-Alanine + Hydrogen selenide. L-Selenocysteine + Reduced acceptor <=> Hydrogen selenide + L-Alanine + Acceptor (R03599, EC 4.4.1.16). Catalysed by cysteine desulfurase / selenocysteine lyase: JQS43_14490.
Hydrogen selenide => Selenophosphoric acid. ATP + Hydrogen selenide + H2O <=> AMP + Selenophosphoric acid + Orthophosphate (R03595, EC 2.7.9.3). Catalysed by selenide, water dikinase: selD (JQS43_08420).
L-Seryl-tRNA(Sec) + Selenophosphoric acid => L-Selenocysteinyl-tRNA(Sec). L-Seryl-tRNA(Sec) + Selenophosphoric acid <=> L-Selenocysteinyl-tRNA(Sec) + Orthophosphate (R08219, EC 2.9.1.1). Catalysed by L-seryl-tRNA(Ser) seleniumtransferase: JQS43_09040.
Selenate => Adenylyl selenate. ATP + Selenate <=> Diphosphate + Adenylyl selenate (R04929, EC 2.7.7.4). Catalysed by sulfate adenylyltransferase subunit 1: JQS43_03595; sulfate adenylyltransferase subunit 2: cysD (JQS43_03590); sulfate adenylyltransferase: cysC (JQS43_02690).
Se-Methyl-L-selenocysteine => Methaneselenol. Se-Methyl-L-selenocysteine + H2O <=> Pyruvate + Ammonia + Methaneselenol (R09366, EC 4.4.1.1). Catalysed by cystathionine gamma-lyase: JQS43_18665.
L-Selenocysteine => L-Selenocystathionine. O-Phosphorylhomoserine + L-Selenocysteine <=> L-Selenocystathionine + Orthophosphate (R04944, EC 2.5.1.48). Catalysed by cystathionine gamma-synthase: JQS43_20785.
L-Selenocystathionine => Selenohomocysteine. L-Selenocystathionine + H2O <=> Selenohomocysteine + Ammonia + Pyruvate (R04941, EC 4.4.1.13). Catalysed by cysteine-S-conjugate beta-lyase: JQS43_05270.
Selenohomocysteine => L-Selenomethionine. Selenohomocysteine + 5-Methyltetrahydropteroyltri-L-glutamate <=> L-Selenomethionine + Tetrahydropteroyltri-L-glutamate (R09365, EC 2.1.1.13, 2.1.1.14). Catalysed by 5-methyltetrahydrofolate--homocysteine methyltransferase: metH (JQS43_13945); 5-methyltetrahydropteroyltriglutamate--homocysteine methyltransferase: metE (JQS43_21105).
L-Selenomethionine => Methaneselenol. L-Selenomethionine + H2O <=> Methaneselenol + Ammonia + 2-Oxobutanoate (R04770, EC 4.4.1.1). Catalysed by cystathionine gamma-lyase: JQS43_18665.
L-Selenomethionine => Selenomethionyl-tRNA(Met). ATP + L-Selenomethionine + tRNA(Met) <=> AMP + Diphosphate + Selenomethionyl-tRNA(Met) (R04773, EC 6.1.1.10). Catalysed by methionyl-tRNA synthetase: JQS43_03485.
L-Selenocysteine => L-Selenocystathionine. O-Succinyl-L-homoserine + L-Selenocysteine <=> L-Selenocystathionine + Succinate (R04946, EC 2.5.1.48). Catalysed by cystathionine gamma-synthase: JQS43_20785.
Selenite => Hydrogen selenide. Hydrogen selenide + 3 NADP+ + 3 H2O <=> Selenite + 3 NADPH + 5 H+ (R03596, EC 1.8.1.9). Catalysed by thioredoxin reductase (NADPH): JQS43_10570, JQS43_25185, trxB (JQS43_25805).
Methylselenic acid => Methaneselenol. 2 NADPH + 2 H+ + Methylselenic acid <=> 2 NADP+ + 2 H2O + Methaneselenol (R09372, EC 1.8.1.9). Catalysed by thioredoxin reductase (NADPH): JQS43_10570, JQS43_25185, trxB.
